Ubiquinone biosynthesis in Novilysobacter ciconiae

Class: Cofactor biosynthesis. Proteins placed by automatic annotation (unreviewed entries).

Member: 4-hydroxybenzoate polyprenyltransferase (EC 2.5.1.39). Genes: ubiA (INQ41_12630, A0A7S6UFN7)
  all-trans-octaprenyl diphosphate + 4-hydroxybenzoate = 4-hydroxy-3-(all-trans-octaprenyl)benzoate + diphosphate [RHEA:27782]
Member: 2-methoxy-6-polyprenyl-1,4-benzoquinol methylase (EC 2.1.1.201); demethylmenaquinone methyltransferase (EC 2.1.1.163). Genes: ubiE (INQ41_12100, A0A7S6UFJ1)
  a 2-methoxy-6-(all-trans-polyprenyl)benzene-1,4-diol + S-adenosyl-L-methionine = a 5-methoxy-2-methyl-3-(all-trans-polyprenyl)benzene-1,4-diol + S-adenosyl-L-homocysteine + H(+) [RHEA:28286]
  a 2-demethylmenaquinol + S-adenosyl-L-methionine = a menaquinol + S-adenosyl-L-homocysteine + H(+) [RHEA:42640]
Member: 3-demethylubiquinol 3-O-methyltransferase (EC 2.1.1.64); 2-polyprenyl-6-hydroxyphenol methylase (EC 2.1.1.222). Genes: ubiG (INQ41_05225, A0A7S6UHJ2)
  a 3-demethylubiquinol + S-adenosyl-L-methionine = a ubiquinol + S-adenosyl-L-homocysteine + H(+) [RHEA:44380]
  a 3-(all-trans-polyprenyl)benzene-1,2-diol + S-adenosyl-L-methionine = a 2-methoxy-6-(all-trans-polyprenyl)phenol + S-adenosyl-L-homocysteine + H(+) [RHEA:31411]
Member: 3-demethoxyubiquinol 3-hydroxylase (EC 1.14.99.60). Genes: coq7 (INQ41_11195, A0A7S6ZRX5)
  a 5-methoxy-2-methyl-3-(all-trans-polyprenyl)benzene-1,4-diol + AH2 + O2 = a 3-demethylubiquinol + A + H2O [RHEA:50908]
Other members. Genes: ubiH (INQ41_10645, A0A7S6UF36), ubiB (INQ41_12545, A0A7S6UFN1), ubiJ (INQ41_12550, A0A7S6UFN8), ubiK (INQ41_12495, A0A7S6UFP1), INQ41_10640 (A0A7S6ZS27)
